One subsystem of EMBL GEMs Sphingobium baderi DE 13, a genome-scale metabolic model of Sphingobium baderi DE 13: 71 reactions and 4 genes.
The model file names no subsystems; reactions are grouped by the subsystem or pathway that their identifiers have in BiGG, VMH, KEGG or MetaCyc, so a group may be only a fragment of its pathway.

reaction | equation | compartment | EC | gene rule | PMID
LalaDgluMdap (tripeptide) transport via diffusion (extracellular to periplasm) | L-alanine-D-glutamate-meso-2,6-diaminoheptanedioate [extracellular space] ⇌ L-alanine-D-glutamate-meso-2,6-diaminoheptanedioate [periplasm] | several | - | - | -
Acetate transport via diffusion (extracellular to periplasm) | Acetate [extracellular space] ⇌ Acetate [periplasm] | several | - | WP_062061534.1 | -
Alpha-ketoglutarate transport via diffusion (extracellular to periplasm) | 2-Oxoglutarate [extracellular space] ⇌ 2-Oxoglutarate [periplasm] | several | - | - | -
D-alanyl-D-alanine (DalaDala) transport via diffusion (extracellular to periplasm) | D-Alanyl-D-alanine [extracellular space] ⇌ D-Alanyl-D-alanine [periplasm] | several | - | - | -
GlcNAc-anhMurNAc transport via diffusion (extracellular to periplasm) | N-Acetyl-D-glucosamine(anhydrous)N-Acetylmuramic acid [extracellular space] ⇌ N-Acetyl-D-glucosamine(anhydrous)N-Acetylmuramic acid [periplasm] | several | - | - | -
Arsenite transport via diffusion (extracellular to periplasm) | Arsenite [extracellular space] ⇌ Arsenite [periplasm] | several | - | - | -
L-aspartate transport via diffusion (extracellular to periplasm) | L-Aspartate [extracellular space] ⇌ L-Aspartate [periplasm] | several | - | - | -
Butanesulfonate transport via diffusion (extracellular to periplasm) | Butanesulfonate [extracellular space] ⇌ Butanesulfonate [periplasm] | several | - | WP_062061534.1 | -
Butyrate transport via diffusion (extracellular to periplasm) | Butyrate (n-C4:0) [extracellular space] ⇌ Butyrate (n-C4:0) [periplasm] | several | - | WP_062061534.1 | -
Calcium (Ca+2) transport via diffusion (extracellular to periplasm) | Calcium [extracellular space] ⇌ Calcium [periplasm] | several | 3.6.3.8 | WP_062061534.1 | -
Cadmium (Cd+2) transport via diffusion (extracellular to periplasm) | Cadmium [extracellular space] ⇌ Cadmium [periplasm] | several | - | WP_062061534.1 | -
Citrate transport via diffusion (extracellular to periplasm) | Citrate [extracellular space] ⇌ Citrate [periplasm] | several | - | - | -
Chloride (Cl-1) transport via diffusion (extracellular to periplasm) | Chloride [extracellular space] ⇌ Chloride [periplasm] | several | - | WP_062061534.1 | -
CO2 transport via diffusion (extracellular to periplasm) | CO2 [extracellular space] ⇌ CO2 [periplasm] | several | - | WP_062061534.1 | -
Cobalt (Co+2) transport via diffusion (extracellular to periplasm) | Co2+ [extracellular space] ⇌ Co2+ [periplasm] | several | - | WP_062061534.1 | -
Copper (Cu+2) transport via diffusion (extracellular to periplasm) | Cu2+ [extracellular space] ⇌ Cu2+ [periplasm] | several | - | WP_062061534.1 | -
Copper (Cu+1) transport via diffusion (extracellular to periplasm) | Cu+ [extracellular space] ⇌ Cu+ [periplasm] | several | - | WP_062061534.1 | -
L-cysteine transport via diffusion (extracellular to periplasm) | L-Cysteine [extracellular space] ⇌ L-Cysteine [periplasm] | several | - | - | -
Decanoate transport via diffusion (extracellular to periplasm) | Decanoate (n-C10:0) [extracellular space] ⇌ Decanoate (n-C10:0) [periplasm] | several | - | - | -
Ethanol transport via diffusion (extracellular to periplasm) | Ethanol [extracellular space] ⇌ Ethanol [periplasm] | several | - | WP_062061534.1 | -
Iron (II) transport via diffusion (extracellular to periplasm) | Fe2+ [extracellular space] ⇌ Fe2+ [periplasm] | several | - | WP_062061534.1 | -
Iron (III) transport via diffusion (extracellular to periplasm) | Fe3+ [extracellular space] ⇌ Fe3+ [periplasm] | several | - | WP_062061534.1 | -
Formate transport via diffusion (extracellular to periplasm) | Formate [extracellular space] ⇌ Formate [periplasm] | several | - | WP_062061534.1 | -
Fumarate transport via diffusion (extracellular to periplasm) | Fumarate [extracellular space] ⇌ Fumarate [periplasm] | several | - | - | -
Glycero-3-phosphoethanolamine transport via diffusion (extracellular to periplasm) | Sn-Glycero-3-phosphoethanolamine [extracellular space] ⇌ Sn-Glycero-3-phosphoethanolamine [periplasm] | several | - | - | -
Glycerophoglycerol transport via diffusion (extracellular to periplasm) | Glycerophosphoglycerol [extracellular space] ⇌ Glycerophosphoglycerol [periplasm] | several | - | - | -
D-galactose transport via diffusion (extracellular to periplasm) | D-Galactose [extracellular space] ⇌ D-Galactose [periplasm] | several | - | - | -
D-galacturonate transport via diffusion (extracellular to periplasm) | D-Galacturonate [extracellular space] ⇌ D-Galacturonate [periplasm] | several | - | WP_062061534.1 | -
D-gluconate transport via diffusion (extracellular to periplasm) | D-Gluconate [extracellular space] ⇌ D-Gluconate [periplasm] | several | - | - | -
D-glucuronat transport via diffusion (extracellular to periplasm) | D-Glucuronate [extracellular space] ⇌ D-Glucuronate [periplasm] | several | - | WP_062061534.1 | -
Glycine betaine transport via diffusion (extracellular to periplasm) | Glycine betaine [extracellular space] ⇌ Glycine betaine [periplasm] | several | - | - | -
Glycerol transport via diffusion (extracellular to periplasm) | Glycerol [extracellular space] ⇌ Glycerol [periplasm] | several | - | WP_062061534.1 | -
H2O transport via diffusion (extracellular to periplasm) | H2O [extracellular space] ⇌ H2O [periplasm] | several | - | WP_062061534.1 or WP_062063763.1 or WP_062066858.1 or WP_062068305.1 (can also be spontaneous) | -
H2s transport via diffusion (extracellular to periplasm) | Hydrogen sulfide [extracellular space] ⇌ Hydrogen sulfide [periplasm] | several | - | - | -
Hydrogen transport via diffusion (extracellular to periplasm) | H2 [extracellular space] ⇌ H2 [periplasm] | several | - | WP_062061534.1 | -
Proton transport via diffusion (extracellular to periplasm) | H+ [extracellular space] ⇌ H+ [periplasm] | several | - | WP_062061534.1 | -
Hexanoate transport via diffusion (extracellular to periplasm) | Hexanoate (n-C6:0) [extracellular space] ⇌ Hexanoate (n-C6:0) [periplasm] | several | - | - | -
Hypoxanthine transport via diffusion (extracellular to periplasm) | Hypoxanthine [extracellular space] ⇌ Hypoxanthine [periplasm] | several | - | WP_062061534.1 | -
L-isoleucine transport via diffusion (extracellular to periplasm) | L-Isoleucine [extracellular space] ⇌ L-Isoleucine [periplasm] | several | - | WP_062061534.1 | -
Indole transport via diffusion (extracellular to periplasm) | Indole [extracellular space] ⇌ Indole [periplasm] | several | - | - | -
Potassium transport via diffusion (extracellular to periplasm) | Potassium [extracellular space] ⇌ Potassium [periplasm] | several | - | WP_062061534.1 | -
Lactose transport via diffusion (extracellular to periplasm) | Lactose [extracellular space] ⇌ Lactose [periplasm] | several | - | - | -
L-leucine transport via diffusion (extracellular to periplasm) | L-Leucine [extracellular space] ⇌ L-Leucine [periplasm] | several | - | WP_062061534.1 | -
D-Malate transport via diffusion (extracellular to periplasm) | D-Malate [extracellular space] ⇌ D-Malate [periplasm] | several | - | - | -
Malate transport via diffusion (extracellular to periplasm) | L-Malate [extracellular space] ⇌ L-Malate [periplasm] | several | - | - | -
Methanol transport via diffusion (extracellular to periplasm) | Methanol [extracellular space] ⇌ Methanol [periplasm] | several | - | WP_062061534.1 | -
Magnesium (Mg+2) transport via diffusion (extracellular to periplasm) | Magnesium [extracellular space] ⇌ Magnesium [periplasm] | several | - | WP_062061534.1 | -
Manganese (Mn+2) transport via diffusion (extracellular to periplasm) | Mn2+ [extracellular space] ⇌ Mn2+ [periplasm] | several | - | WP_062061534.1 | -
Molybdate transport via diffusion (extracellular to periplasm) | Molybdate [extracellular space] ⇌ Molybdate [periplasm] | several | - | WP_062061534.1 | -
Nitrious oxide transport via diffusion (extracellular to periplasm) | Nitrous oxide [extracellular space] ⇌ Nitrous oxide [periplasm] | several | - | - | -
Sodium transport via diffusion (extracellular to periplasm) | Sodium [extracellular space] ⇌ Sodium [periplasm] | several | - | WP_062061534.1 | -
Ammonia transport via diffusion (extracellular to periplasm) | Ammonium [extracellular space] ⇌ Ammonium [periplasm] | several | - | WP_062061534.1 (can also be spontaneous) | -
Nickel transport via diffusion (extracellular to periplasm) | Nickel [extracellular space] ⇌ Nickel [periplasm] | several | - | WP_062061534.1 | -
Nitrite transport via diffusion (extracellular to periplasm) | Nitrite [extracellular space] ⇌ Nitrite [periplasm] | several | - | WP_062061534.1 | -
Nitrate transport via diffusion (extracellular to periplasm) | Nitrate [extracellular space] ⇌ Nitrate [periplasm] | several | - | WP_062061534.1 | -
Oxaloacetate transport via diffusion extracellular to periplasm | Oxaloacetate [extracellular space] ⇌ Oxaloacetate [periplasm] | several | 5.3.2.2 | - | -
Octanoate transport via diffusion (extracellular to periplasm) | Octanoate (n-C8:0) [extracellular space] ⇌ Octanoate (n-C8:0) [periplasm] | several | - | - | -
Orotate transport via diffusion (extracellular to periplasm) | Orotate [extracellular space] ⇌ Orotate [periplasm] | several | - | - | -
Phosphate transport via diffusion (extracellular to periplasm) | Phosphate [extracellular space] ⇌ Phosphate [periplasm] | several | - | WP_062061534.1 | -
Propionate transport via diffusion | Propionate (n-C3:0) [extracellular space] ⇌ Propionate (n-C3:0) [periplasm] | several | - | WP_062061534.1 | -
L-Prolinylglycine transport via diffusion (extracellular to periplasm) | L-Prolinylglycine [extracellular space] ⇌ L-Prolinylglycine [periplasm] | several | - | - | -
Putrescine transport via diffusion (extracellular to periplasm) | Putrescine [extracellular space] ⇌ Putrescine [periplasm] | several | - | - | -
Pyruvate transport via diffusion (extracellular to periplasm) | Pyruvate [extracellular space] ⇌ Pyruvate [periplasm] | several | - | WP_062061534.1 | -
Shikimate transport via diffusion (extracellular to periplasm) | Shikimate [extracellular space] ⇌ Shikimate [periplasm] | several | - | - | -
Sulfite transport via diffusion (extracellular to periplasm) | Sulfite [extracellular space] ⇌ Sulfite [periplasm] | several | - | WP_062061534.1 | -
Sulfate transport via diffusion (extracellular to periplasm) | Sulfate [extracellular space] ⇌ Sulfate [periplasm] | several | - | WP_062061534.1 | -
Spermidine transport via diffusion (extracellular to periplasm) | Spermidine [extracellular space] ⇌ Spermidine [periplasm] | several | - | - | -
Taurine transport via diffusion (extracellular to periplasm) | Taurine [extracellular space] ⇌ Taurine [periplasm] | several | - | WP_062061534.1 | -
Thiosulfate transport via diffusion (extracellular to periplasm) | Thiosulfate [extracellular space] ⇌ Thiosulfate [periplasm] | several | - | WP_062061534.1 | -
L-valine transport via diffusion (extracellular to periplasm) | L-Valine [extracellular space] ⇌ L-Valine [periplasm] | several | - | WP_062061534.1 | -
Zinc (Zn+2) transport via diffusion (extracellular to periplasm) | Zinc [extracellular space] ⇌ Zinc [periplasm] | several | - | WP_062061534.1 | -

Genes: WP_062061534.1, WP_062063763.1, WP_062066858.1, WP_062068305.1

Subsystem: Transport, Outer Membrane Porin